Membrane Lipid Metabolism in Thermus brockianus GE 1
Subsystem of EMBL GEMs Thermus brockianus GE 1, a genome-scale metabolic model of Thermus brockianus GE 1. It holds 49 reactions and 18 genes.
The model file names no subsystems; reactions are grouped by the subsystem or pathway that their identifiers have in BiGG, VMH, KEGG or MetaCyc, so a group may be only a fragment of its pathway.

1. Acetyl-CoA acyltransferase (hexadecanoyl-CoA), (r) (ACACT8r)
   3-Oxooctadecanoyl-CoA + CoA <=> Acetyl-CoA + Palmitoyl-CoA (n-C16:0CoA)  (cytosol)
   Genes: WP_071676359.1

2. Acetyl-CoA C-acetyltransferase (ACACT1r), EC 2.3.1.9
   2 Acetyl-CoA <=> Acetoacetyl-CoA + CoA  (cytosol)
   Genes: WP_039456075.1 or WP_071676168.1 or WP_071676359.1 or WP_071677867.1

3. 3-hydroxyacyl-CoA dehydrogenase (acetoacetyl-CoA) (HACD1), EC 1.1.1.35
   Acetoacetyl-CoA + H+ + NADH <=> (S)-3-Hydroxybutanoyl-CoA + NAD+  (cytosol)
   Genes: WP_071677653.1

4. 3-hydroxyacyl-CoA dehydratase (3-hydroxybutanoyl-CoA) (ECOAH1), EC 4.2.1.55
   (S)-3-Hydroxybutanoyl-CoA <=> Crotonoyl-CoA + H2O  (cytosol)
   Genes: WP_071677138.1 or WP_071677248.1 or WP_071677610.1 or WP_071677663.1

5. Acyl-CoA dehydrogenase (butanoyl-CoA) (ACOAD1f), EC 1.3.99.3
   Butanoyl-CoA + FAD <=> Crotonoyl-CoA + FADH2  (cytosol)
   Genes: WP_071676154.1 or WP_071676164.1 or WP_071676360.1 or WP_071677196.1

6. 3-hydroxyacyl-CoA dehydrogenase (acetoacetyl-CoA) (HACD1i), EC 1.1.1.35
   (S)-3-Hydroxybutanoyl-CoA + NAD+ => Acetoacetyl-CoA + H+ + NADH  (cytosol)
   Genes: WP_071676358.1

7. 3-ketoacyl-CoA thiolase (KAT1), EC 2.3.1.9
   Acetoacetyl-CoA + CoA => 2 Acetyl-CoA  (cytosol)
   Genes: WP_071676359.1

8. Acetyl-CoA C-acyltransferase (butanoyl-CoA) (r) (ACACT2r), EC 2.3.1.9
   Acetyl-CoA + Butanoyl-CoA <=> 3-Oxohexanoyl-CoA + CoA  (cytosol)
   Genes: WP_071676359.1 or WP_071677867.1

9. 3-hydroxyacyl-CoA dehydrogenase (3-oxohexanoyl-CoA) (HACD2), EC 1.1.1.35
   3-Oxohexanoyl-CoA + H+ + NADH <=> (S)-3-Hydroxyhexanoyl-CoA + NAD+  (cytosol)
   Genes: WP_071677653.1 or WP_071677866.1

10. 3-hydroxyacyl-CoA dehydratase (3-hydroxyhexanoyl-CoA) (ECOAH2), EC 4.2.1.74
   (S)-3-Hydroxyhexanoyl-CoA <=> H2O + Trans-Hex-2-enoyl-CoA  (cytosol)
   Genes: WP_071677138.1 or WP_071677610.1 or WP_071677663.1

11. Acyl-CoA dehydrogenase (hexanoyl-CoA) (ACOAD2f), EC 1.3.99.3
   FAD + Hexanoyl-CoA (n-C6:0CoA) <=> FADH2 + Trans-Hex-2-enoyl-CoA  (cytosol)
   Genes: WP_071676154.1 or WP_071676164.1 or WP_071676360.1 or WP_071677196.1

12. 3-hydroxyacyl-CoA dehydrogenase (3-oxohexanoyl-CoA) (HACD2i), EC 1.1.1.35
   (S)-3-Hydroxyhexanoyl-CoA + NAD+ => 3-Oxohexanoyl-CoA + H+ + NADH  (cytosol)
   Genes: WP_071676358.1

13. Acetyl-CoA C-acyltransferase (hexanoyl-CoA) (r) (ACACT3r), EC 2.3.1.9
   Acetyl-CoA + Hexanoyl-CoA (n-C6:0CoA) <=> 3-Oxooctanoyl-CoA + CoA  (cytosol)
   Genes: WP_071676359.1 or WP_071677867.1

14. 3-hydroxyacyl-CoA dehydrogenase (3-oxooctanoyl-CoA) (HACD3), EC 1.1.1.35
   3-Oxooctanoyl-CoA + H+ + NADH <=> (S)-3-Hydroxyoctanoyl-CoA + NAD+  (cytosol)
   Genes: WP_071677653.1 or WP_071677866.1

15. 3-hydroxyacyl-CoA dehydratase (3-hydroxyoctanoyl-CoA) (ECOAH3), EC 4.2.1.74
   (S)-3-Hydroxyoctanoyl-CoA <=> H2O + Trans-Oct-2-enoyl-CoA  (cytosol)
   Genes: WP_071677138.1 or WP_071677610.1 or WP_071677663.1

16. Acyl-CoA dehydrogenase (octanoyl-CoA) (ACOAD3f), EC 1.3.99.3
   FAD + Octanoyl-CoA (n-C8:0CoA) <=> FADH2 + Trans-Oct-2-enoyl-CoA  (cytosol)
   Genes: WP_071676154.1 or WP_071676164.1 or WP_071676360.1

17. 3-hydroxyacyl-CoA dehydrogenase (3-oxooctanoyl-CoA) (HACD3i), EC 1.1.1.35
   (S)-3-Hydroxyoctanoyl-CoA + NAD+ => 3-Oxooctanoyl-CoA + H+ + NADH  (cytosol)
   Genes: WP_071676358.1

18. Acetyl-CoA C-acyltransferase (octanoyl-CoA) (r) (ACACT4r), EC 2.3.1.9
   Acetyl-CoA + Octanoyl-CoA (n-C8:0CoA) <=> 3-Oxodecanoyl-CoA + CoA  (cytosol)
   Genes: WP_071676359.1 or WP_071677867.1

19. 3-hydroxyacyl-CoA dehydrogenase (3-oxodecanoyl-CoA) (HACD4), EC 1.1.1.35
   3-Oxodecanoyl-CoA + H+ + NADH <=> (S)-3-Hydroxydecanoyl-CoA + NAD+  (cytosol)
   Genes: WP_071677653.1 or WP_071677866.1

20. 3-hydroxyacyl-CoA dehydratase (3-hydroxydecanoyl-CoA) (ECOAH4), EC 4.2.1.74
   (S)-3-Hydroxydecanoyl-CoA <=> Trans-Dec-2-enoyl-CoA + H2O  (cytosol)
   Genes: WP_071677138.1 or WP_071677610.1 or WP_071677663.1

21. Acyl-CoA dehydrogenase (decanoyl-CoA) (ACOAD4f), EC 1.3.99.3
   Decanoyl-CoA (n-C10:0CoA) + FAD <=> Trans-Dec-2-enoyl-CoA + FADH2  (cytosol)
   Genes: WP_071676154.1 or WP_071676164.1 or WP_071676360.1

22. 3-hydroxyacyl-CoA dehydrogenase (3-oxodecanoyl-CoA) (HACD4i), EC 1.1.1.35
   (S)-3-Hydroxydecanoyl-CoA + NAD+ => 3-Oxodecanoyl-CoA + H+ + NADH  (cytosol)
   Genes: WP_071676358.1

23. Acetyl-CoA C-acyltransferase (dodecanoyl-CoA) (r) (ACACT6r), EC 2.3.1.9
   Acetyl-CoA + Dodecanoyl-CoA (n-C12:0CoA) <=> 3-Oxotetradecanoyl-CoA + CoA  (cytosol)
   Genes: WP_071676359.1 or WP_071677867.1

24. 3-hydroxyacyl-CoA dehydrogenase (3-oxotetradecanoyl-CoA) (HACD6), EC 1.1.1.35
   3-Oxotetradecanoyl-CoA + H+ + NADH <=> (S)-3-Hydroxytetradecanoyl-CoA + NAD+  (cytosol)
   Genes: WP_071677653.1 or WP_071677866.1

25. 3-hydroxyacyl-CoA dehydratase (3-hydroxytetradecanoyl-CoA) (ECOAH6), EC 4.2.1.74
   (S)-3-Hydroxytetradecanoyl-CoA <=> H2O + Trans-Tetradec-2-enoyl-CoA  (cytosol)
   Genes: WP_071677138.1 or WP_071677610.1 or WP_071677663.1

26. Acyl-CoA dehydrogenase (tetradecanoyl-CoA) (ACOAD6f), EC 1.3.99.3
   FAD + Tetradecanoyl-CoA (n-C14:0CoA) <=> FADH2 + Trans-Tetradec-2-enoyl-CoA  (cytosol)
   Genes: WP_071676154.1 or WP_071676164.1 or WP_071676360.1

27. 3-cis-2-trans-enoyl-CoA isomerase (CTECOAI6), EC 5.3.3.8
   Tetradecenoyl-CoA (n-C14:1CoA) <=> Trans-Tetradec-2-enoyl-CoA  (cytosol)
   Genes: WP_071677138.1 or WP_071677610.1 or WP_071677663.1

28. 3-hydroxyacyl-CoA dehydrogenase (3-oxotetradecanoyl-CoA) (HACD6i), EC 1.1.1.35
   (S)-3-Hydroxytetradecanoyl-CoA + NAD+ => 3-Oxotetradecanoyl-CoA + H+ + NADH  (cytosol)
   Genes: WP_071676358.1

29. Acetyl-CoA C-acyltransferase (tetradecanoyl-CoA) (r) (ACACT7r), EC 2.3.1.9
   Acetyl-CoA + Tetradecanoyl-CoA (n-C14:0CoA) <=> 3-Oxohexadecanoyl-CoA + CoA  (cytosol)
   Genes: WP_071676359.1 or WP_071677867.1

30. 3-hydroxyacyl-CoA dehydrogenase (3-oxohexadecanoyl-CoA) (HACD7), EC 1.1.1.35
   3-Oxohexadecanoyl-CoA + H+ + NADH <=> (S)-3-Hydroxyhexadecanoyl-CoA + NAD+  (cytosol)
   Genes: WP_071677653.1 or WP_071677866.1

31. 3-hydroxyacyl-CoA dehydratase (3-hydroxyhexadecanoyl-CoA) (ECOAH7), EC 4.2.1.74
   (S)-3-Hydroxyhexadecanoyl-CoA <=> H2O + Trans-Hexadec-2-enoyl-CoA  (cytosol)
   Genes: WP_071677138.1 or WP_071677610.1 or WP_071677663.1

32. Acyl-CoA dehydrogenase (hexadecanoyl-CoA) (ACOAD7f), EC 1.3.99.3
   FAD + Palmitoyl-CoA (n-C16:0CoA) <=> FADH2 + Trans-Hexadec-2-enoyl-CoA  (cytosol)
   Genes: WP_071676154.1 or WP_071676164.1 or WP_071676360.1

33. 3-cis-2-trans-enoyl-CoA isomerase (CTECOAI7), EC 5.3.3.8
   Hexadecenoyl-CoA (n-C16:1CoA) <=> Trans-Hexadec-2-enoyl-CoA  (cytosol)
   Genes: WP_071677138.1 or WP_071677610.1 or WP_071677663.1

34. 3-hydroxyacyl-CoA dehydrogenase (3-oxohexadecanoyl-CoA) (HACD7i), EC 1.1.1.35
   (S)-3-Hydroxyhexadecanoyl-CoA + NAD+ => 3-Oxohexadecanoyl-CoA + H+ + NADH  (cytosol)
   Genes: WP_071676358.1

35. Acetyl-CoA carboxylase (ACCOAC), EC 6.4.1.2
   Acetyl-CoA + ATP + Bicarbonate => ADP + H+ + Malonyl-CoA + Phosphate  (cytosol)

36. Malonyl-CoA-ACP transacylase (MCOATA), EC 2.3.1.86
   Acyl carrier protein + Malonyl-CoA <=> CoA + Malonyl-[acyl-carrier protein]  (cytosol)
   Genes: WP_071677362.1 or (WP_071677360.1 and WP_071677362.1)

37. Beta-ketoacyl-ACP synthase (KAS14), EC 2.3.1.86
   Acetyl-ACP + H+ + Malonyl-[acyl-carrier protein] => Acyl carrier protein + Acetoacetyl-ACP + CO2  (cytosol)
   Genes: WP_071677363.1

38. Acetyl-CoA ACP transacylase (ACOATA), EC 2.3.1.86
   Acyl carrier protein + Acetyl-CoA <=> Acetyl-ACP + CoA  (cytosol)
   Genes: WP_071677363.1

39. Beta-ketoacyl-ACP synthase (2) (KAS15), EC 2.3.1.180
   Acetyl-CoA + H+ + Malonyl-[acyl-carrier protein] => Acetoacetyl-ACP + CO2 + CoA  (cytosol)
   Genes: WP_071677363.1

40. Malonyl-ACP decarboxylase (MACPD), EC 4.1.1.87
   H+ + Malonyl-[acyl-carrier protein] => Acetyl-ACP + CO2  (cytosol)
   Genes: WP_071677363.1

41. Acyl-CoA dehydrogenase (dodecanoyl-CoA) (ACOAD5f), EC 1.3.99.3
   Dodecanoyl-CoA (n-C12:0CoA) + FAD => Trans-Dodec-2-enoyl-CoA + FADH2  (cytosol)
   Genes: WP_071676154.1 or WP_071676164.1 or WP_071676360.1

42. 3-hydroxyacyl-CoA dehydratase (3-hydroxydodecanoyl-CoA) (ECOAH5), EC 4.2.1.74
   (S)-3-Hydroxydodecanoyl-CoA <=> Trans-Dodec-2-enoyl-CoA + H2O  (cytosol)
   Genes: WP_071677138.1 or WP_071677610.1 or WP_071677663.1

43. Acyl-CoA dehydrogenase (octadecanoyl-CoA) (ACOAD8f)
   FAD + Stearoyl-CoA (n-C18:0CoA) <=> FADH2 + Trans-Octadec-2-enoyl-CoA  (cytosol)
   Genes: WP_071676154.1 or WP_071676164.1 or WP_071676360.1

44. 3-cis-2-trans-enoyl-CoA isomerase (CTECOAI8), EC 5.3.3.8
   Octadecenoyl-CoA (n-C18:1CoA) <=> Trans-Octadec-2-enoyl-CoA  (cytosol)
   Genes: WP_071677138.1 or WP_071677610.1 or WP_071677663.1

45. 3-hydroxyacyl-CoA dehydratase (3-hydroxyoctadecanoyl-CoA) (ECOAH8), EC 4.2.1.134
   (S)-3-Hydroxyoctadecanoyl-CoA <=> H2O + Trans-Octadec-2-enoyl-CoA  (cytosol)
   Genes: WP_071677138.1 or WP_071677610.1 or WP_071677663.1

46. 3-hydroxyacyl-CoA dehydrogenase (3-oxooctadecanoyl-CoA), peroxisomal (HACD8), EC 1.1.1.35
   3-Oxooctadecanoyl-CoA + H+ + NADH <=> (S)-3-Hydroxyoctadecanoyl-CoA + NAD+  (cytosol)
   Genes: WP_071677653.1

47. Acetyl-CoA C-acyltransferase (decanoyl-CoA) (r) (ACACT5r), EC 2.3.1.9
   3-Oxododecanoyl-CoA + CoA => Acetyl-CoA + Decanoyl-CoA (n-C10:0CoA)  (cytosol)
   Genes: WP_071676359.1 or WP_071677867.1

48. 3-hydroxyacyl-CoA dehydrogenase (3-oxododecanoyl-CoA) (HACD5), EC 1.1.1.35
   3-Oxododecanoyl-CoA + H+ + NADH <=> (S)-3-Hydroxydodecanoyl-CoA + NAD+  (cytosol)
   Genes: WP_071677653.1 or WP_071677866.1

49. 3-hydroxyacyl-CoA dehydrogenase (3-oxododecanoyl-CoA) (HACD5i), EC 1.1.1.35
   (S)-3-Hydroxydodecanoyl-CoA + NAD+ => 3-Oxododecanoyl-CoA + H+ + NADH  (cytosol)
   Genes: WP_071676358.1

Genes: WP_039456075.1, WP_071676168.1, WP_071676359.1, WP_071677867.1, WP_071676154.1, WP_071676164.1, WP_071676360.1, WP_071677196.1, WP_071677363.1, WP_071677138.1, WP_071677610.1, WP_071677663.1, WP_071677248.1, WP_071677653.1, WP_071676358.1, WP_071677866.1, WP_071677362.1, WP_071677360.1